Organism: Ureibacillus antri. Proteins placed by automatic annotation (unreviewed entries).

Other members. Genes: EK386_09275 (A0A432LC96)

Pathway: butanoate metabolism (lipid metabolism) in Ureibacillus antri.
